NAD biosynthesis in Chloroherpeton thalassium ATCC 35110

Genome GCF_000020525.1 (Chlorobiota); 6 of 9 orthologous groups present.

- NadB, Aspartate oxidase (COG0029; EC 1.4.3.16): CTHA_RS01115 (WP_012498768.1, 530 aa)
- NadA, Quinolinate synthase (COG0379; EC 2.5.1.72): CTHA_RS07750 (WP_012500030.1, 322 aa)
- NadC, Nicotinate-nucleotide pyrophosphorylase (COG0157; EC 2.4.2.19): CTHA_RS01325 (WP_012498810.1, 295 aa), CTHA_RS12995 (WP_012501026.1, 286 aa)
- NadD, Nicotinate mononucleotide adenylyltransferase (COG1057; EC 2.7.7.18): CTHA_RS06415 (WP_012499772.1, 199 aa)
- NadE, NAD+ synthase (COG0171; EC 6.3.1.5): CTHA_RS09250 (WP_157452649.1, 274 aa)
- PncC, Nicotinamide mononucleotide deamidase (COG1546; EC 3.5.1.42): CTHA_RS09275 (WP_012500311.1, 420 aa)
Not found in this genome: PncB (COG1488), NadR (COG1056), NadR3 (COG3172)
